Organism: Novosphingobium umbonatum. Proteins placed by automatic annotation (unreviewed entries).

Sub-pathway: L-homocysteine from S-adenosyl-L-homocysteine
Step 1 of 1: adenosylhomocysteinase (EC 3.13.2.1). Genes: ahcY (EOE18_11765, A0A437N3H5)
  S-adenosyl-L-homocysteine + H2O = L-homocysteine + adenosine [RHEA:21708]

Pathway: L-homocysteine biosynthesis (amino-acid biosynthesis) in Novosphingobium umbonatum.
